Zpz_sc01918.1.g00050.1.am.mk targets (part 5 of 7)
Zoysia pacifica, PlantRegMap

Method: promoter motif matches that lie in conserved elements or pass the FunTFBS conservation filter

Targets with a motif in a conserved element, continued:
Zpz_sc00580.1.g00270.1.sm.mk Zpz_sc02641.1.g00040.1.sm.mkhc Zpz_sc00939.1.g00100.1.am.mk Zpz_sc00527.1.g00400.1.sm.mk Zpz_sc00046.1.g00740.1.sm.mk Zpz_sc01070.1.g00130.1.am.mk Zpz_sc01272.1.g00020.1.am.mk Zpz_sc01736.1.g00040.1.sm.mkhc Zpz_sc00298.1.g00300.1.sm.mkhc Zpz_sc00488.1.g00040.1.sm.mk Zpz_sc00026.1.g00470.1.am.mk Zpz_sc03304.1.g00040.1.am.mk Zpz_sc02256.1.g00140.1.sm.mkhc Zpz_sc00553.1.g00140.1.sm.mkhc Zpz_sc01779.1.g00130.1.sm.mk Zpz_sc00239.1.g00310.1.sm.mk Zpz_sc00053.1.g00590.1.sm.mkhc Zpz_sc01182.1.g00170.1.am.mk Zpz_sc00254.1.g00260.1.sm.mkhc Zpz_sc02699.1.g00020.1.sm.mk Zpz_sc00375.1.g00500.1.sm.mk Zpz_sc01092.1.g00100.1.sm.mk Zpz_sc01455.1.g00030.1.am.mk Zpz_sc02127.1.g00020.1.sm.mk Zpz_sc00054.1.g00110.1.sm.mkhc
Zpz_sc00003.1.g00100.1.sm.mkhc Zpz_sc02458.1.g00090.1.am.mkhc Zpz_sc00210.1.g00350.1.sm.mk Zpz_sc00558.1.g00040.1.am.mk Zpz_sc02609.1.g00050.1.sm.mk Zpz_sc04301.1.g00010.1.am.mk Zpz_sc00655.1.g00070.1.am.mk Zpz_sc00792.1.g00050.1.am.mk Zpz_sc00015.1.g00690.1.sm.mk Zpz_sc00266.1.g00270.1.am.mk Zpz_sc00581.1.g00160.1.am.mk Zpz_sc01523.1.g00040.1.am.mk Zpz_sc04688.1.g00010.1.am.mk Zpz_sc00167.1.g00210.1.am.mk Zpz_sc00702.1.g00070.1.sm.mkhc Zpz_sc01112.1.g00110.1.sm.mkhc Zpz_sc02595.1.g00060.1.sm.mk Zpz_sc01789.1.g00100.1.sm.mkhc Zpz_sc01594.1.g00110.1.sm.mkhc Zpz_sc00155.1.g00130.1.sm.mk Zpz_sc01694.1.g00020.1.sm.mkhc Zpz_sc00907.1.g00280.1.sm.mkhc Zpz_sc00033.1.g00500.1.sm.mkhc Zpz_sc00057.1.g00090.1.am.mk Zpz_sc00180.1.g00230.1.sm.mk
Zpz_sc02627.1.g00070.1.sm.mkhc Zpz_sc02073.1.g00050.1.am.mk Zpz_sc02375.1.g00080.1.sm.mkhc Zpz_sc01129.1.g00160.1.am.mk Zpz_sc01027.1.g00120.1.sm.mkhc Zpz_sc00016.1.g00950.1.sm.mkhc Zpz_sc00472.1.g00130.1.sm.mk Zpz_sc00671.1.g00260.1.sm.mk Zpz_sc00261.1.g00020.1.am.mk Zpz_sc03914.1.g00040.1.am.mk Zpz_sc00253.1.g00370.1.am.mk Zpz_sc00706.1.g00100.1.am.mk Zpz_sc00797.1.g00020.1.sm.mk Zpz_sc00361.1.g00360.1.sm.mk Zpz_sc00385.1.g00300.1.am.mk Zpz_sc00999.1.g00040.1.sm.mkhc Zpz_sc02720.1.g00080.1.am.mk Zpz_sc03445.1.g00040.1.am.mk Zpz_sc00213.1.g00290.1.sm.mk Zpz_sc00807.1.g00030.1.am.mk Zpz_sc01085.1.g00050.1.sm.mkhc Zpz_sc03545.1.g00060.1.sm.mkhc Zpz_sc00209.1.g00190.1.am.mk Zpz_sc00927.1.g00060.1.am.mk Zpz_sc00496.1.g00220.1.sm.mkhc
Zpz_sc00292.1.g00310.1.sm.mkhc Zpz_sc03517.1.g00030.1.am.mkhc Zpz_sc00001.1.g00190.1.am.mkhc Zpz_sc02869.1.g00040.1.am.mk Zpz_sc02987.1.g00030.1.am.mk Zpz_sc00011.1.g00640.1.sm.mk Zpz_sc00148.1.g00320.1.sm.mk Zpz_sc00511.1.g00090.1.sm.mk Zpz_sc00057.1.g00200.1.am.mk Zpz_sc00040.1.g00470.1.sm.mk Zpz_sc03174.1.g00080.1.sm.mk Zpz_sc02715.1.g00030.1.sm.mkhc Zpz_sc04749.1.g00030.1.sm.mkhc Zpz_sc00461.1.g00320.1.sm.mkhc Zpz_sc00780.1.g00030.1.am.mk Zpz_sc00026.1.g00260.1.sm.mkhc Zpz_sc02913.1.g00060.1.am.mk Zpz_sc00091.1.g00380.1.am.mk Zpz_sc00634.1.g00130.1.sm.mkhc Zpz_sc01014.1.g00050.1.sm.mkhc Zpz_sc02670.1.g00080.1.sm.mkhc Zpz_sc00322.1.g00260.1.sm.mkhc Zpz_sc01528.1.g00020.1.sm.mkhc Zpz_sc02786.1.g00040.1.sm.mk Zpz_sc02761.1.g00010.1.am.mk
Zpz_sc02680.1.g00100.1.am.mkhc Zpz_sc00416.1.g00010.1.sm.mk Zpz_sc04085.1.g00020.1.am.mk Zpz_sc01251.1.g00140.1.am.mk Zpz_sc00782.1.g00190.1.am.mk Zpz_sc01230.1.g00190.1.sm.mkhc Zpz_sc00829.1.g00110.1.sm.mkhc Zpz_sc03651.1.g00040.1.sm.mk Zpz_sc00001.1.g00520.1.sm.mk Zpz_sc00018.1.g00800.1.am.mk Zpz_sc01526.1.g00150.1.am.mk Zpz_sc00855.1.g00100.1.sm.mk Zpz_sc02229.1.g00100.1.am.mk Zpz_sc00046.1.g00990.1.sm.mk Zpz_sc00033.1.g00640.1.am.mk Zpz_sc00032.1.g00690.1.am.mk Zpz_sc00015.1.g00990.1.sm.mk Zpz_sc00982.1.g00090.1.sm.mk Zpz_sc03240.1.g00040.1.sm.mkhc Zpz_sc00845.1.g00330.1.sm.mk Zpz_sc01072.1.g00120.1.sm.mkhc Zpz_sc02681.1.g00070.1.sm.mkhc Zpz_sc00952.1.g00090.1.am.mk Zpz_sc01560.1.g00020.1.sm.mkhc Zpz_sc00111.1.g00250.1.sm.mkhc
Zpz_sc00596.1.g00030.1.am.mk Zpz_sc03515.1.g00030.1.sm.mkhc Zpz_sc00535.1.g00430.1.sm.mkhc Zpz_sc01401.1.g00020.1.am.mkhc Zpz_sc02777.1.g00030.1.am.mk Zpz_sc01329.1.g00100.1.sm.mkhc Zpz_sc05476.1.g00010.1.sm.mk Zpz_sc00089.1.g00190.1.sm.mk Zpz_sc01859.1.g00080.1.sm.mk Zpz_sc00281.1.g00570.1.sm.mkhc Zpz_sc01979.1.g00070.1.am.mk Zpz_sc00535.1.g00150.1.sm.mk Zpz_sc02013.1.g00080.1.sm.mk Zpz_sc00031.1.g00640.1.sm.mkhc Zpz_sc01267.1.g00060.1.sm.mkhc Zpz_sc02497.1.g00060.1.am.mk Zpz_sc02269.1.g00080.1.am.mk Zpz_sc00235.1.g00160.1.am.mk Zpz_sc00104.1.g00370.1.sm.mkhc Zpz_sc00628.1.g00120.1.sm.mk Zpz_sc00090.1.g00660.1.am.mk Zpz_sc04150.1.g00060.1.am.mkhc Zpz_sc00382.1.g00430.1.am.mk Zpz_sc00761.1.g00190.1.am.mk Zpz_sc00153.1.g00170.1.sm.mk
Zpz_sc02101.1.g00090.1.sm.mk Zpz_sc00964.1.g00300.1.sm.mk Zpz_sc02370.1.g00130.1.am.mk Zpz_sc01567.1.g00070.1.am.mk Zpz_sc02986.1.g00010.1.sm.mk Zpz_sc00315.1.g00090.1.am.mk Zpz_sc01305.1.g00200.1.am.mk Zpz_sc00730.1.g00230.1.sm.mk Zpz_sc00580.1.g00170.1.am.mk Zpz_sc00164.1.g00470.1.am.mk Zpz_sc00206.1.g00530.1.am.mk Zpz_sc00155.1.g00500.1.am.mk Zpz_sc02451.1.g00090.1.sm.mkhc Zpz_sc00592.1.g00230.1.sm.mk Zpz_sc02087.1.g00010.1.am.mkhc Zpz_sc01465.1.g00060.1.am.mk Zpz_sc01944.1.g00050.1.sm.mkhc Zpz_sc00792.1.g00040.1.sm.mk Zpz_sc02680.1.g00110.1.am.mk Zpz_sc01223.1.g00090.1.sm.mk Zpz_sc02206.1.g00110.1.am.mk Zpz_sc03191.1.g00010.1.sm.mkhc Zpz_sc01880.1.g00050.1.am.mk Zpz_sc01645.1.g00010.1.am.mk Zpz_sc00148.1.g00120.1.sm.mkhc
Zpz_sc00187.1.g00120.1.sm.mk Zpz_sc01989.1.g00030.1.es.mkhc Zpz_sc01272.1.g00090.1.sm.mkhc Zpz_sc01070.1.g00120.1.sm.mk Zpz_sc01248.1.g00250.1.sm.mk Zpz_sc00051.1.g00030.1.am.mkhc Zpz_sc00011.1.g00360.1.am.mk Zpz_sc00470.1.g00360.1.sm.mkhc Zpz_sc00115.1.g00320.1.sm.mk Zpz_sc01751.1.g00010.1.sm.mkhc Zpz_sc02009.1.g00110.1.sm.mkhc Zpz_sc00596.1.g00100.1.sm.mk Zpz_sc01724.1.g00080.1.sm.mkhc Zpz_sc02493.1.g00060.1.sm.mk Zpz_sc01715.1.g00030.1.sm.mkhc Zpz_sc00367.1.g00020.1.sm.mkhc Zpz_sc04633.1.g00040.1.am.mk Zpz_sc02182.1.g00090.1.sm.mkhc Zpz_sc01477.1.g00040.1.sm.mkhc Zpz_sc04147.1.g00040.1.sm.mk Zpz_sc00279.1.g00440.1.am.mkhc Zpz_sc00017.1.g00440.1.am.mkhc Zpz_sc00194.1.g00100.1.sm.mkhc Zpz_sc01284.1.g00030.1.am.mkhc Zpz_sc00847.1.g00150.1.am.mk
Zpz_sc00280.1.g00040.1.am.mk Zpz_sc01163.1.g00140.1.am.mkhc Zpz_sc01871.1.g00120.1.sm.mkhc Zpz_sc00154.1.g00110.1.am.mk Zpz_sc01324.1.g00170.1.sm.mkhc Zpz_sc02317.1.g00030.1.sm.mk Zpz_sc01860.1.g00100.1.sm.mkhc Zpz_sc00576.1.g00180.1.sm.mkhc Zpz_sc00797.1.g00320.1.sm.mk Zpz_sc00017.1.g01120.1.am.mkhc Zpz_sc01405.1.g00070.1.sm.mkhc Zpz_sc00998.1.g00080.1.am.mk Zpz_sc04158.1.g00010.1.am.mkhc Zpz_sc02597.1.g00090.1.am.mk Zpz_sc01282.1.g00030.1.sm.mk Zpz_sc00403.1.g00010.1.sm.mkhc Zpz_sc00800.1.g00010.1.am.mkhc Zpz_sc02833.1.g00060.1.am.mk Zpz_sc00227.1.g00190.1.am.mk Zpz_sc01210.1.g00150.1.sm.mkhc Zpz_sc00479.1.g00010.1.sm.mk Zpz_sc01379.1.g00080.1.sm.mkhc Zpz_sc00421.1.g00020.1.sm.mk Zpz_sc00888.1.g00160.1.sm.mk Zpz_sc01003.1.g00210.1.sm.mk
Zpz_sc00124.1.g00340.1.am.mk Zpz_sc02219.1.g00030.1.sm.mkhc Zpz_sc00282.1.g00090.1.am.mkhc Zpz_sc01441.1.g00050.1.sm.mkhc Zpz_sc02323.1.g00030.1.am.mk Zpz_sc00350.1.g00140.1.sm.mkhc Zpz_sc00003.1.g01120.1.sm.mkhc Zpz_sc00269.1.g00360.1.am.mk Zpz_sc00363.1.g00310.1.am.mk Zpz_sc02126.1.g00090.1.sm.mk Zpz_sc00483.1.g00330.1.am.mkhc Zpz_sc02772.1.g00030.1.sm.mkhc Zpz_sc00746.1.g00220.1.am.mk Zpz_sc00026.1.g00550.1.sm.mk Zpz_sc00645.1.g00150.1.am.mk Zpz_sc01317.1.g00120.1.sm.mkhc Zpz_sc04414.1.g00030.1.sm.mkhc Zpz_sc02790.1.g00010.1.sm.mkhc Zpz_sc02281.1.g00020.1.sm.mk Zpz_sc00709.1.g00010.1.sm.mkhc Zpz_sc01502.1.g00200.1.am.mk Zpz_sc01972.1.g00090.1.am.mk Zpz_sc00017.1.g00100.1.sm.mk Zpz_sc01043.1.g00060.1.sm.mkhc Zpz_sc02688.1.g00070.1.sm.mkhc
Zpz_sc00194.1.g00170.1.sm.mkhc Zpz_sc00017.1.g01430.1.sm.mkhc Zpz_sc02874.1.g00060.1.sm.mkhc Zpz_sc03229.1.g00070.1.sm.mkhc Zpz_sc00001.1.g02600.1.sm.mk Zpz_sc01147.1.g00210.1.sm.mkhc Zpz_sc02509.1.g00130.1.am.mk Zpz_sc01249.1.g00040.1.sm.mk Zpz_sc00007.1.g01450.1.sm.mkhc Zpz_sc02768.1.g00040.1.am.mkhc Zpz_sc00075.1.g00240.1.sm.mkhc Zpz_sc01188.1.g00160.1.am.mk Zpz_sc00517.1.g00260.1.sm.mkhc Zpz_sc00812.1.g00020.1.am.mk Zpz_sc01325.1.g00140.1.am.mk Zpz_sc02891.1.g00100.1.am.mkhc Zpz_sc00962.1.g00090.1.sm.mk Zpz_sc00579.1.g00220.1.sm.mk Zpz_sc01289.1.g00120.1.sm.mk Zpz_sc00192.1.g00430.1.sm.mk Zpz_sc01442.1.g00050.1.sm.mkhc Zpz_sc00691.1.g00090.1.am.mkhc Zpz_sc00756.1.g00110.1.am.mk Zpz_sc02224.1.g00050.1.sm.mkhc Zpz_sc02370.1.g00140.1.am.mk
Zpz_sc00418.1.g00120.1.sm.mk Zpz_sc00923.1.g00120.1.sm.mkhc Zpz_sc00057.1.g00340.1.am.mkhc Zpz_sc02218.1.g00120.1.sm.mk Zpz_sc02996.1.g00110.1.sm.mkhc Zpz_sc02109.1.g00020.1.sm.mkhc Zpz_sc00309.1.g00250.1.am.mk Zpz_sc04335.1.g00020.1.am.mk Zpz_sc00249.1.g00130.1.am.mkhc Zpz_sc00706.1.g00190.1.sm.mkhc Zpz_sc00045.1.g00690.1.am.mk Zpz_sc00348.1.g00040.1.am.mk Zpz_sc00986.1.g00300.1.sm.mk Zpz_sc00793.1.g00200.1.sm.mk Zpz_sc00079.1.g00570.1.sm.mk Zpz_sc03942.1.g00050.1.sm.mk Zpz_sc00778.1.g00140.1.sm.mkhc Zpz_sc00048.1.g00720.1.am.mk Zpz_sc02958.1.g00080.1.sm.mk Zpz_sc00092.1.g00210.1.sm.mkhc Zpz_sc01700.1.g00080.1.am.mk Zpz_sc00461.1.g00200.1.am.mk Zpz_sc03583.1.g00050.1.am.mk Zpz_sc00809.1.g00080.1.sm.mkhc Zpz_sc00055.1.g00840.1.sm.mk
Zpz_sc00406.1.g00360.1.sm.mkhc Zpz_sc01002.1.g00120.1.sm.mkhc Zpz_sc00516.1.g00050.1.am.mkhc Zpz_sc01271.1.g00260.1.sm.mkhc Zpz_sc00020.1.g00280.1.sm.mkhc Zpz_sc00823.1.g00100.1.am.mkhc Zpz_sc01248.1.g00120.1.sm.mk Zpz_sc00016.1.g00360.1.sm.mkhc Zpz_sc00194.1.g00240.1.am.mk Zpz_sc01446.1.g00060.1.am.mk Zpz_sc00070.1.g00240.1.sm.mk Zpz_sc00165.1.g00200.1.sm.mk Zpz_sc01309.1.g00050.1.sm.mkhc Zpz_sc01048.1.g00200.1.sm.mk Zpz_sc01912.1.g00100.1.am.mk Zpz_sc04370.1.g00020.1.sm.mk Zpz_sc00092.1.g00440.1.am.mk Zpz_sc01602.1.g00160.1.am.mk Zpz_sc00032.1.g00540.1.sm.mk Zpz_sc02595.1.g00050.1.sm.mk Zpz_sc02694.1.g00100.1.am.mk Zpz_sc01627.1.g00130.1.sm.mk Zpz_sc01414.1.g00120.1.sm.mkhc Zpz_sc04311.1.g00070.1.sm.mkhc Zpz_sc00036.1.g00290.1.sm.mkhc
Zpz_sc03507.1.g00030.1.sm.mk Zpz_sc02790.1.g00040.1.sm.mk Zpz_sc00653.1.g00120.1.sm.mkhc Zpz_sc04833.1.g00010.1.am.mk Zpz_sc03570.1.g00010.1.sm.mkhc Zpz_sc00351.1.g00150.1.sm.mk Zpz_sc00363.1.g00420.1.sm.mkhc Zpz_sc02159.1.g00040.1.sm.mkhc Zpz_sc00110.1.g00610.1.am.mkhc Zpz_sc03136.1.g00110.1.sm.mkhc Zpz_sc01154.1.g00020.1.sm.mkhc Zpz_sc00940.1.g00100.1.sm.mkhc Zpz_sc03975.1.g00020.1.sm.mkhc Zpz_sc00018.1.g00450.1.sm.mk Zpz_sc03628.1.g00030.1.am.mkhc Zpz_sc00931.1.g00100.1.sm.mkhc Zpz_sc00714.1.g00030.1.am.mkhc Zpz_sc00192.1.g00300.1.sm.mkhc Zpz_sc00759.1.g00120.1.sm.mkhc Zpz_sc00524.1.g00160.1.sm.mk Zpz_sc00875.1.g00020.1.am.mk Zpz_sc00027.1.g00080.1.sm.mkhc Zpz_sc04757.1.g00020.1.am.mk Zpz_sc00263.1.g00110.1.sm.mk Zpz_sc00206.1.g00030.1.sm.mkhc
Zpz_sc00522.1.g00030.1.sm.mkhc Zpz_sc00908.1.g00240.1.sm.mk Zpz_sc00802.1.g00230.1.sm.mkhc Zpz_sc00304.1.g00080.1.sm.mk Zpz_sc00590.1.g00110.1.sm.mkhc Zpz_sc00174.1.g00330.1.sm.mkhc Zpz_sc02761.1.g00080.1.am.mkhc Zpz_sc00672.1.g00080.1.am.mk Zpz_sc02470.1.g00060.1.am.mkhc Zpz_sc02764.1.g00030.1.am.mk Zpz_sc00475.1.g00170.1.sm.mk Zpz_sc00174.1.g00430.1.am.mk Zpz_sc00817.1.g00280.1.sm.mk Zpz_sc03722.1.g00030.1.am.mk Zpz_sc02090.1.g00040.1.sm.mkhc Zpz_sc00045.1.g00630.1.am.mk Zpz_sc00636.1.g00230.1.am.mkhc Zpz_sc01789.1.g00050.1.sm.mk Zpz_sc01454.1.g00140.1.sm.mkhc Zpz_sc04308.1.g00010.1.sm.mk Zpz_sc00174.1.g00450.1.sm.mkhc Zpz_sc00399.1.g00090.1.am.mkhc Zpz_sc00113.1.g00180.1.am.mkhc Zpz_sc01074.1.g00070.1.sm.mkhc Zpz_sc01264.1.g00070.1.am.mk
Zpz_sc00927.1.g00120.1.am.mk Zpz_sc00096.1.g00180.1.sm.mk Zpz_sc02888.1.g00030.1.sm.mkhc Zpz_sc01862.1.g00170.1.am.mkhc Zpz_sc02026.1.g00070.1.am.mkhc Zpz_sc03950.1.g00020.1.sm.mkhc Zpz_sc00857.1.g00100.1.sm.mkhc Zpz_sc00176.1.g00060.1.sm.mk Zpz_sc01536.1.g00030.1.am.mkhc Zpz_sc00190.1.g00170.1.am.mkhc Zpz_sc00638.1.g00210.1.am.mkhc Zpz_sc00419.1.g00310.1.sm.mkhc Zpz_sc00318.1.g00260.1.am.mk Zpz_sc00485.1.g00040.1.sm.mk Zpz_sc02676.1.g00060.1.am.mkhc Zpz_sc00382.1.g00080.1.sm.mkhc Zpz_sc00060.1.g00020.1.sm.mkhc Zpz_sc00142.1.g00190.1.am.mk Zpz_sc01308.1.g00020.1.sm.mkhc Zpz_sc02618.1.g00070.1.am.mk Zpz_sc00889.1.g00210.1.am.mkhc Zpz_sc01458.1.g00140.1.am.mkhc Zpz_sc00103.1.g00160.1.sm.mkhc Zpz_sc00908.1.g00090.1.sm.mkhc Zpz_sc00381.1.g00050.1.sm.mk
Zpz_sc01775.1.g00010.1.am.mk Zpz_sc00298.1.g00200.1.sm.mk Zpz_sc01154.1.g00120.1.am.mk Zpz_sc00016.1.g00980.1.am.mkhc Zpz_sc00017.1.g00360.1.sm.mkhc Zpz_sc03028.1.g00020.1.sm.mkhc Zpz_sc00145.1.g00400.1.am.mk Zpz_sc00142.1.g00280.1.sm.mkhc Zpz_sc04040.1.g00010.1.sm.mkhc Zpz_sc04619.1.g00030.1.sm.mk Zpz_sc02629.1.g00070.1.sm.mkhc Zpz_sc01178.1.g00150.1.sm.mkhc Zpz_sc00169.1.g00490.1.am.mk Zpz_sc01658.1.g00100.1.am.mk Zpz_sc01850.1.g00090.1.am.mk Zpz_sc04080.1.g00080.1.sm.mk Zpz_sc00962.1.g00180.1.sm.mkhc Zpz_sc00109.1.g00510.1.sm.mk Zpz_sc04263.1.g00010.1.am.mk Zpz_sc01012.1.g00060.1.am.mk Zpz_sc00124.1.g00260.1.am.mk Zpz_sc02534.1.g00060.1.sm.mk Zpz_sc00046.1.g00370.1.am.mkhc Zpz_sc00760.1.g00370.1.am.mk Zpz_sc00239.1.g00300.1.sm.mkhc
Zpz_sc00897.1.g00140.1.sm.mkhc Zpz_sc00113.1.g00390.1.am.mk Zpz_sc01709.1.g00120.1.sm.mk Zpz_sc02524.1.g00070.1.sm.mkhc Zpz_sc03627.1.g00020.1.sm.mkhc Zpz_sc00316.1.g00030.1.sm.mkhc Zpz_sc01915.1.g00130.1.am.mk Zpz_sc00232.1.g00540.1.sm.mkhc Zpz_sc04474.1.g00020.1.sm.mkhc Zpz_sc01790.1.g00080.1.am.mk Zpz_sc02679.1.g00050.1.am.mk Zpz_sc00481.1.g00240.1.am.mk Zpz_sc02920.1.g00060.1.sm.mkhc Zpz_sc01841.1.g00120.1.am.mkhc Zpz_sc02547.1.g00040.1.sm.mk Zpz_sc02010.1.g00040.1.am.mk Zpz_sc00036.1.g00630.1.sm.mk Zpz_sc00426.1.g00300.1.am.mkhc Zpz_sc00541.1.g00100.1.sm.mkhc Zpz_sc00124.1.g00180.1.sm.mk Zpz_sc00876.1.g00080.1.am.mk Zpz_sc00235.1.g00510.1.sm.mkhc Zpz_sc01482.1.g00080.1.sm.mkhc Zpz_sc00194.1.g00440.1.sm.mkhc Zpz_sc00695.1.g00290.1.am.mk
Zpz_sc00947.1.g00040.1.am.mk Zpz_sc03170.1.g00070.1.am.mk Zpz_sc00435.1.g00150.1.am.mkhc Zpz_sc00334.1.g00090.1.am.mkhc Zpz_sc03211.1.g00070.1.sm.mk Zpz_sc00053.1.g00610.1.sm.mkhc Zpz_sc01254.1.g00050.1.sm.mk Zpz_sc00119.1.g00300.1.sm.mkhc Zpz_sc02445.1.g00010.1.sm.mk Zpz_sc03897.1.g00080.1.sm.mk Zpz_sc00866.1.g00160.1.am.mk Zpz_sc04364.1.g00040.1.am.mk Zpz_sc00353.1.g00040.1.am.mk Zpz_sc01740.1.g00110.1.sm.mk Zpz_sc00115.1.g00070.1.sm.mk Zpz_sc00020.1.g00060.1.sm.mkhc Zpz_sc00532.1.g00280.1.sm.mkhc Zpz_sc00232.1.g00320.1.am.mk Zpz_sc00083.1.g00410.1.am.mk Zpz_sc01248.1.g00260.1.am.mk Zpz_sc01454.1.g00040.1.sm.mkhc Zpz_sc00015.1.g00400.1.am.mk Zpz_sc04364.1.g00030.1.am.mkhc Zpz_sc00530.1.g00320.1.sm.mk Zpz_sc01297.1.g00130.1.am.mk
Zpz_sc01699.1.g00110.1.sm.mkhc Zpz_sc00132.1.g00160.1.sm.mk Zpz_sc00130.1.g00380.1.sm.mkhc Zpz_sc00520.1.g00200.1.sm.mk Zpz_sc00515.1.g00130.1.am.mk Zpz_sc00045.1.g00110.1.sm.mk Zpz_sc00740.1.g00120.1.am.mk Zpz_sc01039.1.g00150.1.sm.mk Zpz_sc00016.1.g01280.1.am.mkhc Zpz_sc02373.1.g00100.1.sm.mkhc Zpz_sc02692.1.g00100.1.am.mkhc Zpz_sc01259.1.g00090.1.am.mk Zpz_sc00014.1.g00660.1.am.mk Zpz_sc01408.1.g00130.1.am.mk Zpz_sc00794.1.g00080.1.sm.mk Zpz_sc02089.1.g00050.1.sm.mk Zpz_sc03246.1.g00050.1.am.mk Zpz_sc02028.1.g00040.1.sm.mk Zpz_sc00555.1.g00090.1.sm.mkhc Zpz_sc00866.1.g00150.1.sm.mkhc Zpz_sc01907.1.g00030.1.am.mkhc Zpz_sc00406.1.g00040.1.sm.mk Zpz_sc02557.1.g00030.1.sm.mkhc Zpz_sc02816.1.g00030.1.sm.mkhc Zpz_sc02597.1.g00060.1.am.mk
Zpz_sc00897.1.g00120.1.sm.mk Zpz_sc00418.1.g00130.1.sm.mk Zpz_sc00027.1.g00860.1.am.mk Zpz_sc00861.1.g00030.1.sm.mk Zpz_sc02944.1.g00020.1.sm.mkhc Zpz_sc02553.1.g00060.1.am.mk Zpz_sc00063.1.g00470.1.sm.mkhc Zpz_sc01387.1.g00220.1.am.mk Zpz_sc02977.1.g00010.1.sm.mkhc Zpz_sc02317.1.g00040.1.am.mk Zpz_sc02400.1.g00110.1.sm.mkhc Zpz_sc00598.1.g00130.1.sm.mkhc Zpz_sc00092.1.g00030.1.am.mk Zpz_sc00111.1.g00450.1.sm.mkhc Zpz_sc00141.1.g00210.1.sm.mk Zpz_sc01498.1.g00040.1.sm.mk Zpz_sc00509.1.g00280.1.sm.mkhc Zpz_sc02440.1.g00100.1.am.mk Zpz_sc00219.1.g00140.1.am.mkhc Zpz_sc00727.1.g00110.1.sm.mkhc Zpz_sc01088.1.g00050.1.am.mk Zpz_sc01027.1.g00180.1.sm.mkhc Zpz_sc00480.1.g00250.1.sm.mk Zpz_sc00695.1.g00230.1.am.mk Zpz_sc04679.1.g00020.1.sm.mk
Zpz_sc00091.1.g00390.1.sm.mk Zpz_sc00274.1.g00260.1.am.mkhc Zpz_sc00578.1.g00180.1.am.mkhc Zpz_sc00816.1.g00180.1.am.mk Zpz_sc00899.1.g00140.1.sm.mkhc Zpz_sc00086.1.g00080.1.sm.mk Zpz_sc00649.1.g00140.1.am.mk Zpz_sc01379.1.g00100.1.am.mk Zpz_sc03750.1.g00040.1.am.mk Zpz_sc04208.1.g00020.1.am.mk Zpz_sc00532.1.g00220.1.am.mkhc Zpz_sc01555.1.g00100.1.sm.mk Zpz_sc01324.1.g00130.1.sm.mk Zpz_sc01248.1.g00010.1.am.mk Zpz_sc03394.1.g00050.1.sm.mk Zpz_sc00411.1.g00230.1.sm.mkhc Zpz_sc02137.1.g00080.1.sm.mkhc Zpz_sc01248.1.g00180.1.sm.mkhc Zpz_sc01080.1.g00220.1.sm.mk Zpz_sc02100.1.g00060.1.am.mk Zpz_sc03455.1.g00060.1.am.mk Zpz_sc00217.1.g00300.1.sm.mk Zpz_sc01870.1.g00050.1.am.mk Zpz_sc01957.1.g00010.1.am.mk Zpz_sc00042.1.g00070.1.sm.mkhc
Zpz_sc00002.1.g00740.1.am.mk Zpz_sc00208.1.g00410.1.sm.mk Zpz_sc00143.1.g00140.1.sm.mkhc Zpz_sc02012.1.g00030.1.sm.mk Zpz_sc00727.1.g00020.1.am.mk Zpz_sc00027.1.g01060.1.sm.mkhc Zpz_sc00627.1.g00020.1.am.mk Zpz_sc02617.1.g00080.1.am.mk Zpz_sc01762.1.g00110.1.sm.mk Zpz_sc00356.1.g00450.1.sm.mkhc Zpz_sc00421.1.g00150.1.sm.mk Zpz_sc01350.1.g00030.1.am.mk Zpz_sc01670.1.g00120.1.sm.mk Zpz_sc01607.1.g00140.1.sm.mkhc Zpz_sc03783.1.g00040.1.am.mkhc Zpz_sc03399.1.g00020.1.sm.mk Zpz_sc00903.1.g00220.1.sm.mkhc Zpz_sc01162.1.g00190.1.sm.mkhc Zpz_sc01443.1.g00130.1.sm.mk Zpz_sc00080.1.g00260.1.am.mk Zpz_sc00514.1.g00200.1.sm.mk Zpz_sc02227.1.g00020.1.sm.mkhc Zpz_sc00313.1.g00260.1.am.mkhc Zpz_sc00687.1.g00310.1.sm.mk Zpz_sc00017.1.g00460.1.sm.mk
Zpz_sc02250.1.g00070.1.am.mkhc Zpz_sc01403.1.g00030.1.am.mk Zpz_sc00634.1.g00150.1.am.mkhc Zpz_sc03538.1.g00040.1.sm.mk Zpz_sc01694.1.g00050.1.sm.mkhc Zpz_sc00379.1.g00100.1.am.mk Zpz_sc00033.1.g00520.1.sm.mkhc Zpz_sc00792.1.g00200.1.am.mk Zpz_sc00026.1.g00770.1.am.mk Zpz_sc01525.1.g00100.1.sm.mkhc Zpz_sc00657.1.g00080.1.am.mk Zpz_sc00077.1.g00390.1.am.mkhc Zpz_sc00752.1.g00050.1.am.mk Zpz_sc00554.1.g00100.1.am.mk Zpz_sc01189.1.g00080.1.sm.mkhc Zpz_sc00367.1.g00100.1.sm.mk Zpz_sc00127.1.g00300.1.sm.mk Zpz_sc00015.1.g01130.1.sm.mk Zpz_sc04905.1.g00050.1.am.mk Zpz_sc02075.1.g00180.1.sm.mk Zpz_sc00930.1.g00220.1.am.mk Zpz_sc00238.1.g00080.1.sm.mk Zpz_sc00418.1.g00320.1.sm.mk Zpz_sc00522.1.g00340.1.sm.mk Zpz_sc01783.1.g00090.1.sm.mk
Zpz_sc02190.1.g00040.1.sm.mkhc Zpz_sc01039.1.g00210.1.sm.mk Zpz_sc02071.1.g00050.1.sm.mkhc Zpz_sc04679.1.g00010.1.sm.mk Zpz_sc00274.1.g00010.1.am.mk Zpz_sc01827.1.g00160.1.am.mk Zpz_sc00011.1.g00280.1.am.mk Zpz_sc00300.1.g00220.1.am.mk Zpz_sc00103.1.g00620.1.sm.mkhc Zpz_sc01173.1.g00100.1.am.mk Zpz_sc04688.1.g00020.1.am.mk Zpz_sc02763.1.g00040.1.sm.mk Zpz_sc00366.1.g00270.1.sm.mk Zpz_sc00717.1.g00250.1.sm.mk Zpz_sc00954.1.g00110.1.sm.mkhc Zpz_sc00461.1.g00030.1.sm.mk Zpz_sc00935.1.g00040.1.sm.mkhc Zpz_sc00471.1.g00370.1.sm.mkhc Zpz_sc02159.1.g00140.1.am.mk Zpz_sc02375.1.g00040.1.sm.mkhc Zpz_sc00506.1.g00180.1.sm.mk Zpz_sc00992.1.g00140.1.am.mk Zpz_sc02102.1.g00130.1.sm.mk Zpz_sc00113.1.g00690.1.am.mk Zpz_sc00286.1.g00370.1.am.mkhc
Zpz_sc00245.1.g00220.1.am.mk Zpz_sc00927.1.g00070.1.am.mk Zpz_sc00403.1.g00020.1.sm.mkhc Zpz_sc00143.1.g00160.1.sm.mk Zpz_sc01789.1.g00120.1.sm.mk Zpz_sc01260.1.g00080.1.sm.mk Zpz_sc00934.1.g00040.1.sm.mk Zpz_sc02761.1.g00090.1.sm.mkhc Zpz_sc03765.1.g00030.1.am.mk Zpz_sc02964.1.g00110.1.sm.mk Zpz_sc05145.1.g00010.1.sm.mkhc Zpz_sc00124.1.g00460.1.am.mk Zpz_sc00028.1.g00340.1.sm.mk Zpz_sc00821.1.g00060.1.am.mkhc Zpz_sc00145.1.g00390.1.am.mk Zpz_sc02237.1.g00040.1.sm.mkhc Zpz_sc03278.1.g00030.1.am.mk Zpz_sc02788.1.g00050.1.sm.mkhc Zpz_sc02764.1.g00080.1.am.mk Zpz_sc01849.1.g00020.1.am.mk Zpz_sc01210.1.g00080.1.sm.mk Zpz_sc02416.1.g00130.1.sm.mk Zpz_sc00033.1.g00040.1.am.mk Zpz_sc02980.1.g00040.1.am.mk Zpz_sc02025.1.g00030.1.am.mk
Zpz_sc00697.1.g00050.1.sm.mk Zpz_sc01657.1.g00100.1.sm.mk Zpz_sc02955.1.g00010.1.am.mk Zpz_sc00155.1.g00200.1.am.mkhc Zpz_sc00518.1.g00060.1.sm.mkhc Zpz_sc02025.1.g00050.1.am.mkhc Zpz_sc03986.1.g00020.1.am.mk Zpz_sc00412.1.g00330.1.am.mkhc Zpz_sc00713.1.g00110.1.am.mk Zpz_sc00479.1.g00060.1.sm.mkhc Zpz_sc02465.1.g00020.1.sm.mkhc Zpz_sc00797.1.g00160.1.am.mkhc Zpz_sc04489.1.g00010.1.sm.mkhc Zpz_sc00336.1.g00120.1.sm.mkhc Zpz_sc00200.1.g00380.1.sm.mkhc Zpz_sc00298.1.g00260.1.am.mk Zpz_sc03019.1.g00060.1.sm.mkhc Zpz_sc01097.1.g00010.1.am.mk Zpz_sc01523.1.g00030.1.am.mk Zpz_sc00232.1.g00480.1.sm.mkhc Zpz_sc03703.1.g00030.1.sm.mkhc Zpz_sc02430.1.g00020.1.sm.mkhc Zpz_sc02528.1.g00020.1.sm.mkhc Zpz_sc03187.1.g00020.1.sm.mkhc Zpz_sc02174.1.g00030.1.sm.mkhc
Zpz_sc03202.1.g00050.1.sm.mk Zpz_sc01502.1.g00060.1.sm.mk Zpz_sc04764.1.g00020.1.sm.mkhc Zpz_sc00146.1.g00510.1.am.mkhc Zpz_sc01785.1.g00130.1.sm.mkhc Zpz_sc01312.1.g00050.1.am.mk Zpz_sc00416.1.g00200.1.sm.mk Zpz_sc00113.1.g00660.1.sm.mkhc Zpz_sc00251.1.g00030.1.sm.mkhc Zpz_sc00373.1.g00080.1.sm.mkhc Zpz_sc01301.1.g00050.1.sm.mk Zpz_sc01005.1.g00150.1.am.mk Zpz_sc00138.1.g00230.1.sm.mkhc Zpz_sc03319.1.g00080.1.am.mk Zpz_sc00169.1.g00100.1.sm.mkhc Zpz_sc00700.1.g00140.1.am.mkhc Zpz_sc00452.1.g00300.1.sm.mkhc Zpz_sc00579.1.g00380.1.am.mk Zpz_sc01968.1.g00090.1.am.mk Zpz_sc02953.1.g00080.1.sm.mk Zpz_sc00697.1.g00170.1.sm.mkhc Zpz_sc00986.1.g00060.1.am.mk Zpz_sc00393.1.g00330.1.am.mkhc Zpz_sc00691.1.g00100.1.sm.mkhc Zpz_sc02056.1.g00100.1.am.mk
Zpz_sc00579.1.g00280.1.am.mk Zpz_sc00155.1.g00220.1.am.mk Zpz_sc00090.1.g00190.1.am.mk Zpz_sc02075.1.g00170.1.sm.mkhc Zpz_sc00628.1.g00450.1.am.mk Zpz_sc03278.1.g00060.1.sm.mk Zpz_sc03569.1.g00030.1.am.mk Zpz_sc00005.1.g00620.1.sm.mkhc Zpz_sc00931.1.g00060.1.sm.mkhc Zpz_sc03813.1.g00020.1.sm.mkhc Zpz_sc01933.1.g00080.1.sm.mk Zpz_sc01305.1.g00050.1.sm.mkhc Zpz_sc00809.1.g00110.1.am.mk Zpz_sc00219.1.g00070.1.am.mk Zpz_sc00286.1.g00350.1.sm.mk Zpz_sc02412.1.g00020.1.am.mk Zpz_sc00443.1.g00050.1.sm.mkhc Zpz_sc03399.1.g00030.1.sm.mk Zpz_sc00412.1.g00290.1.sm.mk Zpz_sc00104.1.g00180.1.sm.mkhc Zpz_sc00851.1.g00220.1.sm.mkhc Zpz_sc00706.1.g00080.1.sm.mkhc Zpz_sc00341.1.g00050.1.am.mk Zpz_sc00242.1.g00470.1.am.mk Zpz_sc00002.1.g01710.1.am.mk
Zpz_sc00121.1.g00680.1.sm.mkhc Zpz_sc00876.1.g00150.1.am.mkhc Zpz_sc01662.1.g00140.1.am.mk Zpz_sc01418.1.g00110.1.sm.mkhc Zpz_sc01744.1.g00090.1.sm.mk Zpz_sc01115.1.g00190.1.sm.mkhc Zpz_sc01799.1.g00010.1.am.mk Zpz_sc02997.1.g00040.1.sm.mkhc Zpz_sc00970.1.g00140.1.sm.mk Zpz_sc00636.1.g00240.1.sm.mkhc Zpz_sc01723.1.g00110.1.am.mkhc Zpz_sc00035.1.g00260.1.sm.mk Zpz_sc00373.1.g00350.1.sm.mkhc Zpz_sc00030.1.g00430.1.am.mk Zpz_sc03391.1.g00100.1.sm.mkhc Zpz_sc00097.1.g00560.1.sm.mkhc Zpz_sc00137.1.g00400.1.sm.mkhc Zpz_sc00660.1.g00220.1.am.mk Zpz_sc00221.1.g00270.1.sm.mkhc Zpz_sc00048.1.g00420.1.sm.mk Zpz_sc01176.1.g00080.1.es.mkhc Zpz_sc04388.1.g00020.1.sm.mk Zpz_sc03060.1.g00070.1.sm.mkhc Zpz_sc02108.1.g00050.1.am.mkhc Zpz_sc00647.1.g00010.1.sm.mkhc
Zpz_sc00313.1.g00220.1.sm.mkhc Zpz_sc00919.1.g00050.1.sm.mkhc Zpz_sc01008.1.g00050.1.am.mk Zpz_sc02213.1.g00040.1.sm.mk Zpz_sc00854.1.g00080.1.am.mkhc Zpz_sc01218.1.g00220.1.am.mkhc Zpz_sc00558.1.g00060.1.sm.mkhc Zpz_sc00362.1.g00070.1.sm.mk Zpz_sc02210.1.g00070.1.sm.mkhc Zpz_sc00881.1.g00060.1.sm.mk Zpz_sc01304.1.g00010.1.am.mk Zpz_sc04844.1.g00020.1.am.mk Zpz_sc00763.1.g00100.1.sm.mkhc Zpz_sc00924.1.g00090.1.sm.mkhc Zpz_sc01088.1.g00130.1.sm.mkhc Zpz_sc01212.1.g00210.1.sm.mk Zpz_sc02009.1.g00140.1.sm.mk Zpz_sc01976.1.g00040.1.sm.mkhc Zpz_sc00197.1.g00090.1.am.mk Zpz_sc04027.1.g00020.1.sm.mkhc Zpz_sc05170.1.g00040.1.sm.mk Zpz_sc00721.1.g00170.1.am.mk Zpz_sc00171.1.g00670.1.sm.mk Zpz_sc01931.1.g00040.1.sm.mkhc Zpz_sc01932.1.g00100.1.sm.mkhc
Zpz_sc00007.1.g00500.1.am.mk Zpz_sc00791.1.g00120.1.sm.mk Zpz_sc00787.1.g00060.1.es.mkhc Zpz_sc02780.1.g00030.1.am.mk Zpz_sc00055.1.g00260.1.sm.mkhc Zpz_sc05064.1.g00040.1.sm.mkhc Zpz_sc01811.1.g00110.1.sm.mk Zpz_sc01548.1.g00050.1.sm.mkhc Zpz_sc00526.1.g00310.1.am.mk Zpz_sc00668.1.g00110.1.sm.mkhc Zpz_sc00550.1.g00220.1.am.mkhc Zpz_sc00349.1.g00040.1.am.mk Zpz_sc00050.1.g00370.1.sm.mkhc Zpz_sc00919.1.g00090.1.am.mk Zpz_sc00242.1.g00350.1.sm.mk Zpz_sc00168.1.g00360.1.sm.mk Zpz_sc00169.1.g00180.1.am.mkhc Zpz_sc01266.1.g00030.1.am.mk Zpz_sc00351.1.g00190.1.am.mk Zpz_sc00239.1.g00240.1.am.mk Zpz_sc02400.1.g00090.1.sm.mk Zpz_sc00725.1.g00280.1.sm.mkhc Zpz_sc03546.1.g00010.1.sm.mkhc Zpz_sc03378.1.g00060.1.sm.mk Zpz_sc01709.1.g00030.1.am.mk
Zpz_sc03632.1.g00050.1.sm.mk Zpz_sc00074.1.g00010.1.sm.mkhc Zpz_sc00725.1.g00060.1.sm.mk Zpz_sc00930.1.g00210.1.am.mk Zpz_sc00130.1.g00140.1.sm.mk Zpz_sc00222.1.g00190.1.sm.mkhc Zpz_sc00200.1.g00030.1.sm.mkhc Zpz_sc00301.1.g00340.1.sm.mk Zpz_sc01916.1.g00060.1.sm.mkhc Zpz_sc00206.1.g00500.1.am.mk Zpz_sc03708.1.g00030.1.am.mk Zpz_sc04450.1.g00010.1.sm.mk Zpz_sc00015.1.g00040.1.sm.mk Zpz_sc04961.1.g00010.1.am.mk Zpz_sc01516.1.g00220.1.am.mk Zpz_sc00053.1.g00250.1.am.mkhc Zpz_sc01336.1.g00020.1.am.mk Zpz_sc02168.1.g00090.1.sm.mkhc Zpz_sc00289.1.g00320.1.sm.mkhc Zpz_sc00035.1.g00090.1.am.mk Zpz_sc03997.1.g00010.1.am.mk Zpz_sc01318.1.g00090.1.sm.mk Zpz_sc00058.1.g00520.1.am.mk Zpz_sc00707.1.g00150.1.sm.mkhc Zpz_sc00086.1.g00300.1.sm.mk
Zpz_sc00026.1.g00080.1.sm.mkhc Zpz_sc01827.1.g00120.1.sm.mk Zpz_sc01944.1.g00030.1.sm.mkhc Zpz_sc00445.1.g00340.1.sm.mk Zpz_sc00395.1.g00440.1.sm.mkhc Zpz_sc00132.1.g00380.1.es.mkhc Zpz_sc01315.1.g00070.1.sm.mk Zpz_sc02098.1.g00020.1.sm.mkhc Zpz_sc01229.1.g00030.1.sm.mkhc Zpz_sc00029.1.g00340.1.am.mk Zpz_sc02405.1.g00130.1.sm.mk Zpz_sc00002.1.g00550.1.am.mk Zpz_sc04168.1.g00010.1.sm.mkhc Zpz_sc00727.1.g00010.1.am.mk Zpz_sc00614.1.g00260.1.sm.mk Zpz_sc00032.1.g00830.1.am.mk Zpz_sc03202.1.g00060.1.sm.mkhc Zpz_sc00521.1.g00240.1.am.mk Zpz_sc00435.1.g00480.1.am.mk Zpz_sc02608.1.g00040.1.sm.mkhc Zpz_sc04027.1.g00060.1.sm.mk Zpz_sc02102.1.g00110.1.am.mk Zpz_sc00240.1.g00080.1.sm.mk Zpz_sc00879.1.g00020.1.am.mk Zpz_sc00403.1.g00100.1.sm.mk
Zpz_sc04248.1.g00050.1.am.mk Zpz_sc00669.1.g00070.1.am.mk Zpz_sc02677.1.g00030.1.am.mkhc Zpz_sc00435.1.g00310.1.am.mkhc Zpz_sc05023.1.g00030.1.sm.mkhc Zpz_sc03852.1.g00050.1.am.mk Zpz_sc00725.1.g00010.1.am.mk Zpz_sc00894.1.g00060.1.am.mkhc Zpz_sc00511.1.g00190.1.am.mk Zpz_sc02316.1.g00110.1.am.mk Zpz_sc00134.1.g00310.1.sm.mkhc Zpz_sc00603.1.g00060.1.sm.mk Zpz_sc00040.1.g00400.1.am.mk Zpz_sc00196.1.g00460.1.am.mkhc Zpz_sc01936.1.g00050.1.am.mkhc Zpz_sc02495.1.g00070.1.sm.mk Zpz_sc01017.1.g00180.1.sm.mkhc Zpz_sc00982.1.g00170.1.sm.mk Zpz_sc00261.1.g00160.1.am.mk Zpz_sc02401.1.g00090.1.sm.mkhc Zpz_sc00548.1.g00030.1.sm.mkhc Zpz_sc01641.1.g00070.1.sm.mk Zpz_sc00263.1.g00230.1.sm.mkhc Zpz_sc00058.1.g00540.1.sm.mkhc Zpz_sc00181.1.g00570.1.am.mk
Zpz_sc02717.1.g00070.1.sm.mk Zpz_sc00563.1.g00110.1.am.mk Zpz_sc00072.1.g00440.1.sm.mkhc Zpz_sc01014.1.g00030.1.am.mk Zpz_sc03585.1.g00020.1.sm.mkhc Zpz_sc00709.1.g00110.1.am.mk Zpz_sc00049.1.g00040.1.sm.mkhc Zpz_sc01105.1.g00190.1.sm.mk Zpz_sc00149.1.g00570.1.sm.mkhc Zpz_sc00257.1.g00450.1.am.mkhc Zpz_sc00053.1.g00630.1.am.mk Zpz_sc00007.1.g01740.1.am.mk Zpz_sc02333.1.g00040.1.sm.mkhc Zpz_sc01455.1.g00180.1.sm.mk Zpz_sc00084.1.g00330.1.sm.mk Zpz_sc02507.1.g00040.1.sm.mkhc Zpz_sc00372.1.g00450.1.sm.mkhc Zpz_sc00615.1.g00070.1.sm.mk Zpz_sc01633.1.g00120.1.am.mk Zpz_sc05368.1.g00010.1.sm.mk Zpz_sc00659.1.g00280.1.sm.mkhc Zpz_sc02765.1.g00030.1.sm.mkhc Zpz_sc00259.1.g00120.1.sm.mkhc Zpz_sc00896.1.g00200.1.sm.mk Zpz_sc01437.1.g00030.1.am.mk
Zpz_sc00127.1.g00050.1.sm.mkhc Zpz_sc00306.1.g00180.1.sm.mk Zpz_sc01273.1.g00030.1.sm.mkhc Zpz_sc00405.1.g00230.1.am.mk Zpz_sc03377.1.g00050.1.sm.mk Zpz_sc00831.1.g00060.1.sm.mkhc Zpz_sc01055.1.g00090.1.sm.mkhc Zpz_sc00050.1.g00860.1.am.mk Zpz_sc00056.1.g00230.1.sm.mk Zpz_sc00001.1.g01910.1.sm.mkhc Zpz_sc03061.1.g00090.1.am.mk Zpz_sc02996.1.g00070.1.am.mkhc Zpz_sc00395.1.g00080.1.sm.mkhc Zpz_sc02131.1.g00040.1.am.mk Zpz_sc01205.1.g00250.1.am.mk Zpz_sc00452.1.g00180.1.sm.mkhc Zpz_sc01238.1.g00060.1.sm.mkhc Zpz_sc01482.1.g00090.1.sm.mk Zpz_sc01576.1.g00130.1.am.mk Zpz_sc00823.1.g00090.1.am.mk Zpz_sc00028.1.g00350.1.am.mk Zpz_sc03291.1.g00020.1.am.mk Zpz_sc00493.1.g00020.1.sm.mkhc Zpz_sc00161.1.g00640.1.sm.mk Zpz_sc00276.1.g00150.1.am.mkhc
Zpz_sc00282.1.g00140.1.sm.mk Zpz_sc00175.1.g00180.1.sm.mk Zpz_sc01066.1.g00020.1.am.mk Zpz_sc03824.1.g00060.1.am.mkhc Zpz_sc01465.1.g00120.1.sm.mkhc Zpz_sc01134.1.g00060.1.am.mk Zpz_sc01641.1.g00060.1.sm.mkhc Zpz_sc00025.1.g00190.1.sm.mkhc Zpz_sc00026.1.g00060.1.sm.mkhc Zpz_sc01068.1.g00010.1.am.mkhc Zpz_sc02040.1.g00090.1.sm.mk Zpz_sc03214.1.g00050.1.sm.mkhc Zpz_sc01433.1.g00040.1.sm.mkhc Zpz_sc02757.1.g00030.1.sm.mk Zpz_sc00050.1.g00640.1.am.mk Zpz_sc00412.1.g00070.1.sm.mkhc Zpz_sc00739.1.g00130.1.sm.mk Zpz_sc03449.1.g00070.1.sm.mkhc Zpz_sc00221.1.g00100.1.am.mkhc Zpz_sc05216.1.g00030.1.am.mkhc Zpz_sc00050.1.g00650.1.sm.mk Zpz_sc00171.1.g00190.1.sm.mk Zpz_sc03306.1.g00060.1.sm.mkhc Zpz_sc01387.1.g00210.1.am.mk Zpz_sc00090.1.g00680.1.am.mk
Zpz_sc02378.1.g00060.1.sm.mkhc Zpz_sc01046.1.g00070.1.am.mk Zpz_sc00809.1.g00150.1.sm.mkhc Zpz_sc00208.1.g00270.1.sm.mkhc Zpz_sc01885.1.g00010.1.sm.mk Zpz_sc00196.1.g00170.1.sm.mkhc Zpz_sc03089.1.g00060.1.sm.mkhc Zpz_sc00532.1.g00330.1.sm.mkhc Zpz_sc00183.1.g00180.1.sm.mkhc Zpz_sc00146.1.g00590.1.sm.mkhc Zpz_sc03220.1.g00040.1.am.mk Zpz_sc01047.1.g00200.1.am.mk Zpz_sc03845.1.g00040.1.am.mk Zpz_sc00274.1.g00020.1.am.mk Zpz_sc02518.1.g00060.1.sm.mk Zpz_sc00046.1.g00860.1.sm.mkhc Zpz_sc02257.1.g00090.1.sm.mk Zpz_sc00919.1.g00170.1.am.mk Zpz_sc01857.1.g00090.1.sm.mkhc Zpz_sc03706.1.g00020.1.sm.mk Zpz_sc03845.1.g00010.1.am.mk Zpz_sc00746.1.g00210.1.sm.mkhc Zpz_sc00964.1.g00060.1.am.mk Zpz_sc02013.1.g00140.1.es.mkhc Zpz_sc01074.1.g00150.1.sm.mkhc
Zpz_sc02664.1.g00020.1.sm.mk Zpz_sc03745.1.g00040.1.am.mk Zpz_sc02676.1.g00070.1.sm.mk Zpz_sc01537.1.g00020.1.sm.mk Zpz_sc04163.1.g00020.1.am.mk Zpz_sc00001.1.g02470.1.sm.mk Zpz_sc00088.1.g00450.1.sm.mk Zpz_sc00609.1.g00260.1.sm.mkhc Zpz_sc01201.1.g00120.1.sm.mkhc Zpz_sc00717.1.g00240.1.sm.mkhc Zpz_sc00292.1.g00340.1.sm.mkhc Zpz_sc02731.1.g00050.1.sm.mkhc Zpz_sc01077.1.g00110.1.sm.mk Zpz_sc03304.1.g00010.1.sm.mk Zpz_sc00169.1.g00140.1.am.mk Zpz_sc00143.1.g00550.1.sm.mk Zpz_sc01483.1.g00210.1.am.mk Zpz_sc02628.1.g00020.1.sm.mk Zpz_sc01420.1.g00090.1.sm.mkhc Zpz_sc02036.1.g00040.1.sm.mkhc Zpz_sc00130.1.g00290.1.sm.mk Zpz_sc05006.1.g00020.1.am.mk Zpz_sc01245.1.g00230.1.sm.mkhc Zpz_sc00554.1.g00230.1.am.mk Zpz_sc00719.1.g00250.1.am.mk
Zpz_sc04982.1.g00020.1.sm.mk Zpz_sc00346.1.g00130.1.sm.mk Zpz_sc00029.1.g00980.1.sm.mkhc Zpz_sc01224.1.g00160.1.am.mk Zpz_sc01047.1.g00090.1.am.mk Zpz_sc00385.1.g00310.1.sm.mkhc Zpz_sc00633.1.g00380.1.sm.mkhc Zpz_sc01524.1.g00050.1.am.mk Zpz_sc00506.1.g00140.1.sm.mkhc Zpz_sc00499.1.g00260.1.am.mk Zpz_sc01737.1.g00070.1.sm.mkhc Zpz_sc01469.1.g00050.1.sm.mkhc Zpz_sc00789.1.g00040.1.sm.mk Zpz_sc00919.1.g00080.1.am.mk Zpz_sc00141.1.g00340.1.sm.mk Zpz_sc00802.1.g00140.1.sm.mkhc Zpz_sc02192.1.g00010.1.sm.mkhc Zpz_sc00166.1.g00030.1.am.mk Zpz_sc00712.1.g00150.1.sm.mkhc Zpz_sc00368.1.g00290.1.am.mk Zpz_sc01968.1.g00100.1.am.mk Zpz_sc00002.1.g00830.1.sm.mkhc Zpz_sc00074.1.g00060.1.sm.mk Zpz_sc01483.1.g00090.1.am.mk Zpz_sc00020.1.g00850.1.sm.mkhc
